Methionine biosynthesis in Stackebrandtia nassauensis DSM 44728

Genome GCF_000024545.1 (Actinomycetota); 6 of 10 orthologous groups present.

- ThrA, Homoserine dehydrogenase (COG0460; EC 1.1.1.3): SNAS_RS27440 (WP_013020748.1, 434 aa)
  (1) L-homoserine + NAD(+) = L-aspartate 4-semialdehyde + NADH + H(+). (2) L-homoserine + NADP(+) = L-aspartate 4-semialdehyde + NADPH + H(+)
- MetC, Cystathionine gamma-synthase (COG0626; EC 2.5.1.48): SNAS_RS07380 (WP_041625767.1, 382 aa), SNAS_RS24395 (WP_013020145.1, 398 aa)
  O-succinyl-L-homoserine + L-cysteine = L,L-cystathionine + succinate + H(+)
- MetE, Methionine synthase II (cobalamin-independent) (COG0620; EC 2.1.1.14): SNAS_RS11655 (WP_013017620.1, 370 aa), SNAS_RS25020 (WP_013020267.1, 749 aa)
  5-methyltetrahydropteroyltri-L-glutamate + L-homocysteine = tetrahydropteroyltri-L-glutamate + L-methionine
- MetH1, Methionine synthase I (cobalamin-dependent), methyltransferase domain (COG0646; EC 2.1.1.13): SNAS_RS22210 (WP_013019715.1, 1173 aa)
  (6S)-5-methyl-5,6,7,8-tetrahydrofolate + L-homocysteine = (6S)-5,6,7,8-tetrahydrofolate + L-methionine
- MetH2, Methionine synthase I, cobalamin-binding domain (COG1410; EC 2.1.1.13): SNAS_RS22210 (WP_013019715.1, 1173 aa)
  (6S)-5-methyl-5,6,7,8-tetrahydrofolate + L-homocysteine = (6S)-5,6,7,8-tetrahydrofolate + L-methionine
- MetK, S-adenosylmethionine synthetase (COG0192; EC 2.5.1.6): SNAS_RS15590 (WP_013018403.1, 396 aa)
  L-methionine + ATP + H2O = S-adenosyl-L-methionine + phosphate + diphosphate
Not found in this genome: MetA (COG1897), MET2 (COG2021), MET17 (COG2873), MetK2 (COG1812)
